L-cysteine biosynthesis in Bradyrhizobium rifense

Class: Amino-acid biosynthesis. Proteins placed by automatic annotation (unreviewed entries).

Sub-pathway: L-cysteine from L-serine
Step 1 of 2: serine O-acetyltransferase (EC 2.3.1.30). Genes: FXB40_09865 (A0A5D3KJ87), cysE (FXB40_11615, A0A5D3KKI0)
  L-serine + acetyl-CoA = O-acetyl-L-serine + CoA [RHEA:24560]
Step 2 of 2: cysteine synthase (EC 2.5.1.47). Genes: cysK (FXB40_40685, A0A5D3K164)
  O-acetyl-L-serine + hydrogen sulfide = L-cysteine + acetate [RHEA:14829]
